Pathway: Novobiocin biosynthesis - Corynebacterium pyruviciproducens
KEGG pathway cpyr00401
Organism: Corynebacterium pyruviciproducens (Prokaryotes > Bacteria > Actinomycetota > Corynebacterium)
The steps and any description are KEGG's general ones. This genome's genes are matched to them by orthology.
Class: Metabolism > Biosynthesis of other secondary metabolites

[Reactions]
* L-Tyrosine <=> 3-(4-Hydroxyphenyl)pyruvate. L-Tyrosine + 2-Oxoglutarate <=> 3-(4-Hydroxyphenyl)pyruvate + L-Glutamate (R00734, EC 2.6.1.9). Catalysed by histidinol-phosphate aminotransferase: CYJ47_03735, CYJ47_04400, CYJ47_11545.
* Prephenate => 3-(4-Hydroxyphenyl)pyruvate. Prephenate + NAD+ <=> 3-(4-Hydroxyphenyl)pyruvate + CO2 + NADH + H+ (R01728, EC 1.3.1.12). Catalysed by prephenate dehydrogenase: CYJ47_11520.
